Prephenate biosynthesis in Gynuella sunshinyii YC6258

Class: Metabolic intermediate biosynthesis. Proteins placed by automatic annotation (unreviewed entries).

Sub-pathway: prephenate from chorismate
Step 1 of 1: chorismate mutase (EC 5.4.99.5); prephenate dehydratase (EC 4.2.1.51). Genes: YC6258_04417 (A0A0C5W183)
  chorismate = prephenate [RHEA:13897]
  prephenate + H(+) = 3-phenylpyruvate + CO2 + H2O [RHEA:21648]
